EMBL GEMs Tumebacillus flagellatus GST4: Transport
Organism: Tumebacillus flagellatus GST4
81 reactions and 80 genes.
The model file names no subsystems; reactions are grouped by the subsystem or pathway that their identifiers have in BiGG, VMH, KEGG or MetaCyc, so a group may be only a fragment of its pathway.

- H+ [extracellular space] + 2-Phosphoglycolate [extracellular space] ⇌ 2-Phosphoglycolate [cytosol] + H+ [cytosol]. 2 Phosphoglycolate transport inout via proton symport, no gene assigned.
- L Arabinitol [extracellular space] ⇌ L Arabinitol [cytosol]. L arabinitol transport via passive diffusion, no gene assigned.
- ATP [cytosol] + H2O [cytosol] + R Acetoin [extracellular space] → ADP [cytosol] + H+ [cytosol] + Phosphate [cytosol] + R Acetoin [cytosol]. Acetoin transport via ABC system, no gene assigned.
- Putrescine [cytosol] + Agmatine [periplasm] ⇌ Agmatine [cytosol] + Putrescine [periplasm]. Agmatine/putrescine antiporter (periplasm), encoded by WP_038090734.1 or WP_081856984.1.
- ATP [cytosol] + H2O [cytosol] + L-Alanine [extracellular space] → ADP [cytosol] + L-Alanine [cytosol] + H+ [cytosol] + Phosphate [cytosol]. L-alanine transport via ABC system, encoded by WP_038087079.1 and WP_038087081.1 and WP_038087083.1 and WP_038087084.1 and WP_038087156.1.
- ATP [cytosol] + H2O [cytosol] + L-Arabinose [extracellular space] → ADP [cytosol] + L-Arabinose [cytosol] + H+ [cytosol] + Phosphate [cytosol]. L-arabinose transport via ABC system (EC 3.6.3.17), encoded by WP_038087580.1 and WP_038087585.1 and WP_081857097.1.
- L-Aspartate [extracellular space] + H+ [extracellular space] ⇌ L-Aspartate [cytosol] + H+ [cytosol]. L aspartate reversible transport via proton symport, encoded by WP_038085546.1.
- Beta-Alanine [extracellular space] + H+ [extracellular space] → Beta-Alanine [cytosol] + H+ [cytosol]. Beta Alanine transport in via proton symport, encoded by WP_038090734.1.
- ATP [cytosol] + Calcium [cytosol] + H2O [cytosol] → ADP [cytosol] + H+ [cytosol] + Phosphate [cytosol] + Calcium [extracellular space]. Calcium efflux  via ABC system (EC 3.6.3, 3.6.3.8), encoded by WP_038091773.1.
- Calcium [cytosol] + H+ [extracellular space] ⇌ H+ [cytosol] + Calcium [extracellular space]. Calcium transport inout via proton antiporter, encoded by WP_038083220.1.
- Cadmium [cytosol] + H+ [extracellular space] + Potassium [extracellular space] → H+ [cytosol] + Potassium [cytosol] + Cadmium [extracellular space]. Cadminum transport out via antiport, encoded by WP_081857040.1.
- ATP [cytosol] + Cu2+ [cytosol] + H2O [cytosol] → ADP [cytosol] + H+ [cytosol] + Phosphate [cytosol] + Cu2+ [extracellular space]. Copper export via ATPase (EC 3.6.3.4), encoded by WP_038088267.1 or WP_052035804.1.
- Cytidine [extracellular space] + H+ [extracellular space] → Cytidine [cytosol] + H+ [cytosol]. Cytidine transport in via proton symport, encoded by WP_038094662.1.
- D-Alanine [extracellular space] + H+ [extracellular space] ⇌ D-Alanine [cytosol] + H+ [cytosol]. D-alanine transport via proton symport, encoded by WP_038090734.1.
- Dodecanoate (n-C12:0) [periplasm] + H+ [periplasm] → Dodecanoate (n-C12:0) [cytosol] + H+ [cytosol]. Dodecanoate transport via proton symport, no gene assigned.
- H+ [extracellular space] + Dextrin [extracellular space] → H+ [cytosol] + Dextrin [cytosol]. Dextrin transport in via proton symport, no gene assigned.
- Dihydroxyacetone [extracellular space] ⇌ Dihydroxyacetone [cytosol]. Dihydroxyacetone transport via facilitated diffusion, no gene assigned.
- ATP [cytosol] + H2O [cytosol] + Cys-Gly [extracellular space] → ADP [cytosol] + Cys-Gly [cytosol] + H+ [cytosol] + Phosphate [cytosol]. Dipeptide transport via ABC system  cgly, encoded by WP_038087936.1 and WP_038091332.1 and WP_038091334.1 and WP_038091335.1.
- H+ [extracellular space] + D-Serine [extracellular space] ⇌ H+ [cytosol] + D-Serine [cytosol]. D-serine transport via proton symport, encoded by WP_038090734.1.
- ATP [cytosol] + H2O [cytosol] + Fe2+ [extracellular space] → ADP [cytosol] + Fe2+ [cytosol] + H+ [cytosol] + Phosphate [cytosol]. Iron (II) transport via ABC system, encoded by WP_038089619.1 or WP_038090282.1 or WP_038093826.1.
- Fe3+ [extracellular space] → Fe3+ [cytosol]. Ferric iron uptake, plasma membrane, encoded by WP_038084068.1 and WP_038084070.1 and WP_038084290.1.
- Formate [extracellular space] + H+ [extracellular space] → Formate [cytosol] + H+ [cytosol]. Formate transport in via proton symport, encoded by WP_038086176.1.
- D-Galactonate [extracellular space] + H+ [extracellular space] ⇌ D-Galactonate [cytosol] + H+ [cytosol]. D-galactonate transport via proton symport, reversible, encoded by WP_038089440.1.
- D-Galacturonate [extracellular space] + H+ [extracellular space] ⇌ D-Galacturonate [cytosol] + H+ [cytosol]. D-galacturonate transport via proton symport, reversible, encoded by WP_038089440.1 or WP_052036657.1.
- H+ [extracellular space] + D Gluconate [extracellular space] → H+ [cytosol] + D Gluconate [cytosol]. D gluconate transport via proton symport, no gene assigned.
- D-Gluconate [extracellular space] + H+ [extracellular space] ⇌ D-Gluconate [cytosol] + H+ [cytosol]. D-gluconate transport via proton symport, reversible, no gene assigned.
- D-Glucuronate [extracellular space] + H+ [extracellular space] ⇌ D-Glucuronate [cytosol] + H+ [cytosol]. D-glucuronate transport via proton symport, reversible, encoded by WP_038089440.1 or WP_052036657.1.
- ATP [cytosol] + H2O [cytosol] + L-Glutamine [extracellular space] → ADP [cytosol] + L-Glutamine [cytosol] + H+ [cytosol] + Phosphate [cytosol]. L-glutamine transport via ABC system (EC 3.6.3.21), encoded by (WP_038084436.1 and WP_038084437.1 and WP_038084439.1) or (WP_038084598.1 and WP_038084601.1 and WP_038084604.1 and WP_038084789.1).
- ATP [cytosol] + H2O [cytosol] + L-Glutamate [extracellular space] → ADP [cytosol] + L-Glutamate [cytosol] + H+ [cytosol] + Phosphate [cytosol]. L-glutamate transport via ABC system (EC 3.6.3.21), encoded by WP_038092373.1 and WP_038092374.1.
- L-Glutamate [extracellular space] + H+ [extracellular space] ⇌ L-Glutamate [cytosol] + H+ [cytosol]. L glutamate transport via proton symport  reversible, encoded by WP_038085546.1.
- L-Glutamate [extracellular space] + Sodium [extracellular space] → L-Glutamate [cytosol] + Sodium [cytosol]. Na+/glutamate symport, encoded by WP_038085546.1.
- Glycerol 3-phosphate [extracellular space] + H+ [extracellular space] → Glycerol 3-phosphate [cytosol] + H+ [cytosol]. Glycerol 3 phosphate transport in via proton symport, encoded by WP_038091155.1.
- ATP [cytosol] + H2O [cytosol] + Glycerol 3-phosphate [extracellular space] → ADP [cytosol] + Glycerol 3-phosphate [cytosol] + H+ [cytosol] + Phosphate [cytosol]. Sn-Glycerol 3-phosphate transport via ABC system (EC 3.6.3.20), encoded by WP_038091074.1 and WP_038091076.1 and WP_081857262.1.
- H+ [periplasm] + Hexadecanoate (n-C16:0) [periplasm] → H+ [cytosol] + Hexadecanoate (n-C16:0) [cytosol]. Hexadecanoate transport via proton symport, encoded by WP_038087503.1.
- ATP [cytosol] + H2O [cytosol] + Hexanesulfonate [extracellular space] → ADP [cytosol] + H+ [cytosol] + Phosphate [cytosol] + Hexanesulfonate [cytosol]. Hexanesulfonate transport via ABC system, no gene assigned.
- H+ [extracellular space] + L-Histidine [extracellular space] ⇌ H+ [cytosol] + L-Histidine [cytosol]. L histidine reversible transport via proton symport, encoded by WP_038090734.1.
- ATP [cytosol] + H2O [cytosol] + L-Isoleucine [extracellular space] → ADP [cytosol] + H+ [cytosol] + L-Isoleucine [cytosol] + Phosphate [cytosol]. L-isoleucine transport via ABC system, encoded by WP_038087079.1 and WP_038087081.1 and WP_038087083.1 and WP_038087084.1 and WP_038087156.1.
- H+ [extracellular space] + L-Isoleucine [extracellular space] ⇌ H+ [cytosol] + L-Isoleucine [cytosol]. L isoleucine reversible transport via proton symport, encoded by WP_038087253.1.
- ATP [cytosol] + H2O [cytosol] + Potassium [extracellular space] → ADP [cytosol] + H+ [cytosol] + Potassium [cytosol] + Phosphate [cytosol]. Potassium ABC transporter (EC 3.6.3.12), encoded by WP_038093208.1 and WP_038093210.1 and WP_038093212.1.
- Phosphoenolpyruvate [cytosol] + Lactose [extracellular space] → Pyruvate [cytosol] + Lactose-6-phosphate [cytosol]. Lactose transport via PEP:Pyr PTS, no gene assigned.
- ATP [cytosol] + H2O [cytosol] + L-Leucine [extracellular space] → ADP [cytosol] + H+ [cytosol] + L-Leucine [cytosol] + Phosphate [cytosol]. L-leucine transport via ABC system, encoded by WP_038087079.1 and WP_038087081.1 and WP_038087083.1 and WP_038087084.1 and WP_038087156.1.
- H+ [extracellular space] + L-Leucine [extracellular space] ⇌ H+ [cytosol] + L-Leucine [cytosol]. L leucine reversible transport via proton symport, encoded by WP_038087253.1.
- L-Lysine [cytosol] + H+ [extracellular space] → H+ [cytosol] + L-Lysine [extracellular space]. L lysine transport out via proton antiport reversible, encoded by WP_038084566.1.
- H+ [extracellular space] + D-Malate [extracellular space] → H+ [cytosol] + D-Malate [cytosol]. D malate transport in via proton symport, no gene assigned.
- H+ [extracellular space] + L-Malate [extracellular space] ⇌ H+ [cytosol] + L-Malate [cytosol]. L malate reversible transport via proton symport, encoded by WP_038087978.1.
- L-Malate [extracellular space] + Sodium [extracellular space] → L-Malate [cytosol] + Sodium [cytosol]. Namalate symporter, encoded by WP_038087978.1.
- ATP [cytosol] + H2O [cytosol] + Maltoheptaose [extracellular space] → ADP [cytosol] + H+ [cytosol] + Maltoheptaose [cytosol] + Phosphate [cytosol]. MALTHPabc, no gene assigned.
- Phosphoenolpyruvate [cytosol] + D-Mannose [extracellular space] → D-Mannose 6-phosphate [cytosol] + Pyruvate [cytosol]. D-mannose transport via PEP:Pyr PTS, encoded by WP_038084108.1 and WP_038085749.1 and WP_038093424.1.
- ATP [cytosol] + H2O [cytosol] + Mannotetraose [extracellular space] → ADP [cytosol] + H+ [cytosol] + Phosphate [cytosol] + Mannotetraose [cytosol]. Mannotetraose transport via ABC transporter, no gene assigned.
- ATP [cytosol] + H2O [cytosol] + L-Methionine [extracellular space] → ADP [cytosol] + H+ [cytosol] + L-Methionine [cytosol] + Phosphate [cytosol]. L-methionine transport via ABC system, encoded by WP_038090963.1 and WP_038090965.1 and WP_038090972.1.
- ATP [cytosol] + H2O [cytosol] + L Methionine S oxide [extracellular space] → ADP [cytosol] + H+ [cytosol] + Phosphate [cytosol] + L Methionine S oxide [cytosol]. L methionine S oxide transport via ABC system, encoded by WP_038090963.1 and WP_038090965.1 and WP_038090972.1.
- Magnesium [extracellular space] → Magnesium [cytosol]. Magnesium transport in/out via permease (no H+), encoded by WP_038083264.1 or WP_038083695.1.
- Phosphoenolpyruvate [cytosol] + D-Mannitol [extracellular space] → D-Mannitol 1-phosphate [cytosol] + Pyruvate [cytosol]. Mannitol transport via PEP:Pyr PTS, encoded by WP_038085749.1 and WP_038085755.1 and WP_038093424.1.
- H+ [extracellular space] + Mn2+ [extracellular space] → H+ [cytosol] + Mn2+ [cytosol]. Manganese transport in via proton symport, encoded by WP_038083735.1 or WP_038085733.1.
- H+ [periplasm] + Ammonium [periplasm] → H+ [cytosol] + Ammonium [cytosol]. Ammonia ireversible transport (periplasm), encoded by WP_038084743.1.
- ATP [cytosol] + H2O [cytosol] + Nickel [extracellular space] → ADP [cytosol] + H+ [cytosol] + Nickel [cytosol] + Phosphate [cytosol]. Nickel transport via ABC system (EC 3.6.3.24), encoded by WP_038094610.1.
- H+ [extracellular space] + Nitrate [extracellular space] → H+ [cytosol] + Nitrate [cytosol]. Nitrate transport in via proton symport, encoded by WP_081857235.1.
- H+ [extracellular space] + L Ornithine [extracellular space] → H+ [cytosol] + L Ornithine [cytosol]. Ornithine transport in via proton symport, encoded by WP_038083543.1.
- Phthiocerol dimycocerosate A (Mtb) [cytosol] → Phthiocerol dimycocerosate A (Mtb) [extracellular space]. Pdima translocase, no gene assigned.
- H+ [extracellular space] + L-Phenylalanine [extracellular space] ⇌ H+ [cytosol] + L-Phenylalanine [cytosol]. L phenylalanine reversible transport via proton symport, encoded by WP_038090734.1.
- ATP [cytosol] + H2O [cytosol] + Phosphate [extracellular space] → ADP [cytosol] + H+ [cytosol] + 2 Phosphate [cytosol]. Phosphate transport via ABC system (EC 3.6.3.27), encoded by WP_038085610.1.
- 3 Sodium [extracellular space] + Phosphate [extracellular space] → 3 Sodium [cytosol] + Phosphate [cytosol]. Phosphate transport in/out via three Na+ symporter, encoded by WP_038086202.1.
- ATP [cytosol] + H2O [cytosol] + L-Proline [extracellular space] → ADP [cytosol] + H+ [cytosol] + Phosphate [cytosol] + L-Proline [cytosol]. L-proline transport via ABC system, encoded by WP_038083940.1 and WP_052036069.1.
- H+ [extracellular space] + Raffinose [extracellular space] → H+ [cytosol] + Raffinose [cytosol]. Raffinose transport in via proton symport, no gene assigned.
- H+ [extracellular space] + L-Serine [extracellular space] ⇌ H+ [cytosol] + L-Serine [cytosol]. L serine reversible transport via proton symport, encoded by WP_038090734.1.
- H+ [extracellular space] + Sulfate [extracellular space] → H+ [cytosol] + Sulfate [cytosol]. Sulfate transport in via proton symport, encoded by WP_052036183.1 or WP_081856961.1.
- Sulfur [extracellular space] ⇌ Sulfur [cytosol]. Sulfur diffusion, spontaneous (no gene).
- Succinate [cytosol] + L-tartrate [extracellular space] ⇌ L-tartrate [cytosol] + Succinate [extracellular space]. Tartrate/succinate antiporter, no gene assigned.
- H+ [extracellular space] + Thymidine [extracellular space] → H+ [cytosol] + Thymidine [cytosol]. Thymidine transport in via proton symport, encoded by WP_038094662.1.
- Phosphoenolpyruvate [cytosol] + Trehalose [extracellular space] → Pyruvate [cytosol] + Alpha,alpha'-Trehalose 6-phosphate [cytosol]. Trehalose transport via PEP:Pyr PTS (EC 2.7.1.69), no gene assigned.
- H+ [extracellular space] + L-Tryptophan [extracellular space] ⇌ H+ [cytosol] + L-Tryptophan [cytosol]. L tryptophan reversible transport via proton symport, encoded by WP_038090734.1.
- H+ [extracellular space] + L-Tyrosine [extracellular space] ⇌ H+ [cytosol] + L-Tyrosine [cytosol]. L tyrosine reversible transport via proton symport, encoded by WP_038090734.1.
- H+ [extracellular space] + Uracil [extracellular space] → H+ [cytosol] + Uracil [cytosol]. Uracil transport in via proton symport, encoded by WP_038091600.1.
- H+ [extracellular space] + Urate [extracellular space] ⇌ H+ [cytosol] + Urate [cytosol]. Urate permease, encoded by WP_038092459.1.
- ATP [cytosol] + H2O [cytosol] + L-Valine [extracellular space] → ADP [cytosol] + H+ [cytosol] + Phosphate [cytosol] + L-Valine [cytosol]. L-valine transport via ABC system, encoded by WP_038087079.1 and WP_038087081.1 and WP_038087083.1 and WP_038087084.1 and WP_038087156.1.
- H+ [extracellular space] + L-Valine [extracellular space] ⇌ H+ [cytosol] + L-Valine [cytosol]. L valine reversible transport via proton symport, encoded by WP_038087253.1.
- H+ [extracellular space] + Xanthine [extracellular space] → H+ [cytosol] + Xanthine [cytosol]. Xanthine transport in via proton symport, encoded by WP_038092459.1.
- ATP [cytosol] + H2O [cytosol] + Co2+ [extracellular space] → ADP [cytosol] + Co2+ [cytosol] + H+ [cytosol] + Phosphate [cytosol]. Cobalt transport via ABC system, encoded by (WP_038089282.1 and WP_052036305.1) or (WP_052036305.1 and WP_052036414.1 and WP_052036415.1).
- Co2+ [cytosol] ⇌ Co2+ [extracellular space]. Cobalt (Co+2) transport via diffusion (extracellular to cytoplasm), encoded by WP_038083264.1.
- Zinc [cytosol] + H+ [extracellular space] + Potassium [extracellular space] → H+ [cytosol] + Potassium [cytosol] + Zinc [extracellular space]. Zinc transport out via antiport, encoded by WP_081857040.1.
- ATP [cytosol] + H2O [cytosol] + Zinc [extracellular space] → ADP [cytosol] + H+ [cytosol] + Phosphate [cytosol] + Zinc [cytosol]. Zinc transport via ABC system (EC 3.6.3.5), encoded by WP_038092634.1 and WP_052036576.1 and WP_081857332.1.